# Porphyrin metabolism - Cottoperca gobio
KEGG pathway cgob00860
Organism: Cottoperca gobio (Eukaryotes > Animals > Fishes > other Teleostei)
Derived from the reference map by orthology, which does not show that the pathway is active here.
Class: Metabolism > Metabolism of cofactors and vitamins

Porphyrins are a group of chemical compounds with the backbone ring structure consisting of four linked pyrrole units. Metal complexes of porphyrins, as well as those of corrinoids with the one-carbon shorter ring structure, play important biological roles. They include iron-containing heme, magnesium-containing chlorophyll, nickel-containing coenzyme F430 and cobalt-containing cobamide (such as vitamin B12 coenzyme) as shown in this map.

## Heme biosynthesis, animals and fungi, glycine => heme (module M00868, complete in this genome)
1. Glycine => 5-Aminolevulinate. Succinyl-CoA + Glycine <=> 5-Aminolevulinate + CoA + CO2 (R00830, EC 2.3.1.37). Catalysed by 5-aminolevulinate synthase: alas1 (115008771), alas2 (115010878), 115010929.
2. 5-Aminolevulinate => Porphobilinogen. 2 5-Aminolevulinate <=> Porphobilinogen + 2 H2O (R00036, EC 4.2.1.24). Catalysed by porphobilinogen synthase: alad (115016768).
3. Porphobilinogen => Hydroxymethylbilane. 4 Porphobilinogen + H2O <=> Hydroxymethylbilane + 4 Ammonia (R00084, EC 2.5.1.61). Catalysed by hydroxymethylbilane synthase: hmbs (115018046).
4. Hydroxymethylbilane => Uroporphyrinogen III. Hydroxymethylbilane <=> Uroporphyrinogen III + H2O (R03165, EC 4.2.1.75). Catalysed by uroporphyrinogen-III synthase: uros (115025131).
5. Uroporphyrinogen III => Coproporphyrinogen III. Uroporphyrinogen III <=> Coproporphyrinogen III + 4 CO2 (R03197, EC 4.1.1.37). Catalysed by uroporphyrinogen decarboxylase: urod (115022953).
6. Coproporphyrinogen III => Protoporphyrinogen IX. Coproporphyrinogen III + Oxygen <=> Protoporphyrinogen IX + 2 CO2 + 2 H2O (R03220, EC 1.3.3.3). Catalysed by coproporphyrinogen III oxidase: cpox (115007489).
7. Protoporphyrinogen IX => Protoporphyrin. Protoporphyrinogen IX + 3 Oxygen <=> Protoporphyrin + 3 Hydrogen peroxide (R03222, EC 1.3.3.4). Catalysed by protoporphyrinogen/coproporphyrinogen III oxidase: ppox (115005400).
8. Protoporphyrin => Heme. Protoporphyrin + Fe2+ <=> Heme + 2 H+ (R00310, EC 4.98.1.1). Catalysed by protoporphyrin/coproporphyrin ferrochelatase: fech (115016518).

## Heme biosynthesis, bacteria, glutamyl-tRNA => coproporphyrin III => heme (module M00926, partly present)
1. L-Glutamyl-tRNA(Glu) => (S)-4-Amino-5-oxopentanoate. Reaction R04109. No gene is listed for this step.
2. (S)-4-Amino-5-oxopentanoate => 5-Aminolevulinate. Reaction R02272. No gene is listed for this step.
3. 5-Aminolevulinate => Porphobilinogen. Reaction R00036 (alad), as in step 2 of module M00868.
4. Porphobilinogen => Hydroxymethylbilane. Reaction R00084 (hmbs), as in step 3 of module M00868.
5. Hydroxymethylbilane => Uroporphyrinogen III. Reaction R03165 (uros), as in step 4 of module M00868.
6. Uroporphyrinogen III => Coproporphyrinogen III. Reaction R03197 (urod), as in step 5 of module M00868.
7. Coproporphyrinogen III => Coproporphyrin III. Coproporphyrinogen III + 3 Oxygen <=> Coproporphyrin III + 3 Hydrogen peroxide (R04178, EC 1.3.3.15). Catalysed by protoporphyrinogen/coproporphyrinogen III oxidase: ppox.
8. Coproporphyrin III => Fe-coproporphyrin III. Fe-coproporphyrin III + 2 H+ <=> Coproporphyrin III + Fe2+ (R11329, EC 4.99.1.9). Catalysed by protoporphyrin/coproporphyrin ferrochelatase: fech.
9. Fe-coproporphyrin III => Heme. Reaction R11522. No gene is listed for this step.

## Further reactions
  L-Glutamate => L-Glutamyl-tRNA(Glu). tRNA(Glu) + L-Glutamate + ATP <=> L-Glutamyl-tRNA(Glu) + Diphosphate + AMP (R05578, EC 6.1.1.17). Catalysed by glutamyl-tRNA synthetase: ears2 (115003564); bifunctional glutamyl/prolyl-tRNA synthetase: eprs1 (115024776).
  Cob(II)yrinate a,c diamide => Adenosyl cobyrinate a,c diamide. 2 ATP + 2 Cob(II)yrinate a,c diamide + [Reduced NADPH---hemoprotein reductase] <=> 2 Triphosphate + 2 Adenosyl cobyrinate a,c diamide + [Oxidized NADPH---hemoprotein reductase] (R12184, EC 2.5.1.17). Catalysed by cob(I)alamin adenosyltransferase: mmab (115014104).
  Cob(I)yrinate a,c diamide => Adenosyl cobyrinate a,c diamide. Cob(I)yrinate a,c diamide + ATP <=> Adenosyl cobyrinate a,c diamide + Triphosphate (R05220, EC 2.5.1.17). Catalysed by cob(I)alamin adenosyltransferase: mmab.
  Uroporphyrinogen I => Coproporphyrinogen I. Uroporphyrinogen I <=> Coproporphyrinogen I + 4 CO2 (R04972, EC 4.1.1.37). Catalysed by uroporphyrinogen decarboxylase: urod.
  Heme <=> Biliverdin + Fe2+. Heme + 3 [Reduced NADPH---hemoprotein reductase] + 3 Oxygen <=> Biliverdin + CO + Fe2+ + 3 [Oxidized NADPH---hemoprotein reductase] + 3 H2O (R00311, EC 1.14.14.18). Catalysed by heme oxygenase 1: hmox1b (115007062), hmox1a (115012537); heme oxygenase 2: hmox2a (115010681), hmox2b (115012099).
  Fe2+ => Fe3+. Oxygen + 4 Fe2+ + 4 H+ <=> 4 Fe3+ + 2 H2O (R00078, EC 1.16.3.1). Catalysed by ferritin heavy chain: 115009470, 115011877, 115011879, 115024427, 115026022; ceruloplasmin: cp (115007134); hephaestin: hephl1b (115019076); frataxin: fxn (115013952).
  Biliverdin => Bilirubin. Bilirubin + NAD+ <=> Biliverdin + NADH + H+ (R02391, EC 1.3.1.24). Catalysed by biliverdin reductase / flavin reductase: blvrb (115018241).
  Bilirubin => Bilirubin beta-diglucuronide. 2 UDP-glucuronate + Bilirubin <=> 2 UDP + Bilirubin beta-diglucuronide (R02389, EC 2.4.1.17). Catalysed by glucuronosyltransferase: 115004135, 115004151, 115013093, 115013112, 115013816, 115018774, 115022454, 115025952, 115027341, 115027349, 115028733.
  Bilirubin beta-diglucuronide => D-Urobilinogen. Bilirubin beta-diglucuronide + 2 H2O + 3 Reduced acceptor <=> D-Urobilinogen + 2 D-Glucuronate + 3 Acceptor (R04979, EC 3.2.1.31). Catalysed by beta-glucuronidase: gusb (115019304).
  Biliverdin => Bilirubin. Bilirubin + NADP+ <=> Biliverdin + NADPH + H+ (R02393, EC 1.3.1.24). Catalysed by biliverdin reductase / flavin reductase: blvrb.
  Heme => Cytochrome c. Cytochrome c <=> Apocytochrome c + Heme (R02480, EC 4.4.1.17). Catalysed by cytochrome c heme-lyase: 115005938, 115005939.
  Heme => Heme O. Heme + H2O + trans,trans-Farnesyl diphosphate <=> Heme O + Diphosphate (R07411, EC 2.5.1.141). Catalysed by heme o synthase: cox10 (115025033).
  Heme O => Heme A. Heme O + H2O + 2 Acceptor <=> Heme A + 2 Reduced acceptor (R07412, EC 1.17.99.9). Catalysed by heme a synthase: cox15 (115019987).
  Cob(I)alamin => Cobamide coenzyme. ATP + Cob(I)alamin <=> Triphosphate + Cobamide coenzyme (R01492, EC 2.5.1.17). Catalysed by cob(I)alamin adenosyltransferase: mmab.
  Cobinamide => Adenosyl cobinamide. ATP + Cobinamide <=> Triphosphate + Adenosyl cobinamide (R07268, EC 2.5.1.17). Catalysed by cob(I)alamin adenosyltransferase: mmab.

## Modules complete in this genome
  Heme biosynthesis, animals and fungi, glycine => heme (M00868)
